One subsystem of Solanum_lycopersicum_SEED_model (samseaver/Plant_Metabolomics_Chapter), a genome-scale metabolic model of Solanum lycopersicum: 3 reactions and 2 genes.
The model file names no subsystems; reactions are grouped by the subsystem or pathway that their identifiers have in BiGG, VMH, KEGG or MetaCyc, so a group may be only a fragment of its pathway.

- L-Alanine + H+ + Pimeloyl-CoA -> CoA + CO2 + 8-Amino-7-oxononanoate in the cytosol_0. 6 Carboxyhexanoyl CoA L alanine C carboxyhexanoyltransferase decarboxylating (EC 2.3.1.47), encoded by Solyc06g034150.2.1.
- S-Adenosyl-L-methionine + 8-Amino-7-oxononanoate <-> 7-8-Diaminononanoate + S-Adenosyl-4-methylthio-2-oxobutanoate in the mitochondria_0. S-Adenosyl-L-methionine:8-amino-7-oxononanoate aminotransferase (EC 2.6.1.62), encoded by Solyc07g006810.2.1.
- ATP + CO2 + 7-8-Diaminononanoate -> ADP + Phosphate + 3 H+ + Dethiobiotin in the mitochondria_0. 7,8-Diaminononanoate:carbon-dioxide cyclo-ligase (EC 6.3.3.3), encoded by Solyc07g006810.2.1.

Subsystem: Biotin metabolism